Protein biosynthesis > organelle machinery > mitochondrial ribosome > large ribosomal subunit proteome > component mtRPL11
Oryza alta, MapMan bin assignment (PLAZA 5.0)

Identifier: 17.7.1.1.11
Parent bin: Protein biosynthesis > organelle machinery > mitochondrial ribosome > large ribosomal subunit proteome

Genes assigned to this bin (2):
- GWHGAZTO008919
- GWHGAZTO061268
